L-valine biosynthesis in Photobacterium carnosum

Class: Amino-acid biosynthesis. Proteins placed by automatic annotation (unreviewed entries).

Sub-pathway: L-valine from pyruvate
Step 1 of 4: acetolactate synthase (EC 2.2.1.6). Genes: CIK00_16050 (A0A2N4UP95), CIK00_12685 (A0A2N4UR45), CIK00_12690 (A0A2N4UR48)
  2 pyruvate + H(+) = (2S)-2-acetolactate + CO2 [RHEA:25249]
Step 2 of 4: ketol-acid reductoisomerase (NADP(+)) (EC 1.1.1.86); ketol-acid reductoisomerase [NAD(P)(+)] (EC 1.1.1.383). Genes: ilvC (CIK00_19035, A0A2N4UMN2)
  (2R)-2,3-dihydroxy-3-methylbutanoate + NADP(+) = (2S)-2-acetolactate + NADPH + H(+) [RHEA:22068]
  (2R,3R)-2,3-dihydroxy-3-methylpentanoate + NADP(+) = (S)-2-ethyl-2-hydroxy-3-oxobutanoate + NADPH + H(+) [RHEA:13493]
Step 3 of 4: dihydroxy-acid dehydratase (EC 4.2.1.9). Genes: ilvD (CIK00_16065, A0A2N4UPA5)
  (2R,3R)-2,3-dihydroxy-3-methylpentanoate = (S)-3-methyl-2-oxopentanoate + H2O [RHEA:27694]
  (2R)-2,3-dihydroxy-3-methylbutanoate = 3-methyl-2-oxobutanoate + H2O [RHEA:24809]
Step 4 of 4: branched-chain-amino-acid transaminase (EC 2.6.1.42). Genes: ilvE (CIK00_16060, A0A2N4UP98)
  L-isoleucine + 2-oxoglutarate = (S)-3-methyl-2-oxopentanoate + L-glutamate [RHEA:24801]
  L-valine + 2-oxoglutarate = 3-methyl-2-oxobutanoate + L-glutamate [RHEA:24813]
  L-leucine + 2-oxoglutarate = 4-methyl-2-oxopentanoate + L-glutamate [RHEA:18321]
